Choline degradation in Proteus vulgaris

Class: Amine and polyamine metabolism. Proteins placed by automatic annotation (unreviewed entries).

Member: choline trimethylamine-lyase (EC 4.3.99.4). Genes: cutC (GTH24_17950, A0A6G6SMB0)
  choline = trimethylamine + acetaldehyde [RHEA:35095]
Member. Genes: cutD (GTH24_17945, A0A6G6SM99)
  glycyl-[protein] + reduced [flavodoxin] + S-adenosyl-L-methionine = glycin-2-yl radical-[protein] + semiquinone [flavodoxin] + 5'-deoxyadenosine + L-methionine + H(+) [RHEA:61976]
